Glyoxylate and dicarboxylate metabolism - Phyllobacterium pellucidum
KEGG pathway pped00630
Organism: Phyllobacterium pellucidum (Prokaryotes > Bacteria > Alphaproteobacteria > Phyllobacterium)
Projected from a reference pathway through KEGG orthologs, so not all of it need apply to this organism.
Only part of this genome's gene assignments is listed here.
Class: Metabolism > Carbohydrate metabolism

Glyoxylate cycle (module M00012, complete in this genome):
1. Acetyl-CoA + Oxaloacetate <=> Citrate. Citrate + CoA <=> Acetyl-CoA + H2O + Oxaloacetate (R00351, EC 2.3.3.1). Catalysed by citrate synthase: gltA (LLE51_010485).
2. Citrate <=> cis-Aconitate. Citrate <=> cis-Aconitate + H2O (R01325, EC 4.2.1.3). Catalysed by aconitate hydratase A / 2-methylisocitrate dehydratase: acnA (LLE51_002325).
3. cis-Aconitate <=> Isocitrate. Isocitrate <=> cis-Aconitate + H2O (R01900, EC 4.2.1.3). Catalysed by aconitate hydratase A / 2-methylisocitrate dehydratase: acnA.
4. Isocitrate => Glyoxylate. Isocitrate <=> Succinate + Glyoxylate (R00479, EC 4.1.3.1). Catalysed by isocitrate/methylisocitrate lyase: aceA (LLE51_006230).
5. Acetyl-CoA + Glyoxylate <=> (S)-Malate. (S)-Malate + CoA <=> Acetyl-CoA + H2O + Glyoxylate (R00472, EC 2.3.3.9). Catalysed by malate synthase: LLE51_004960.
6. (S)-Malate <=> Oxaloacetate. (S)-Malate + NAD+ <=> Oxaloacetate + NADH + H+ (R00342, EC 1.1.1.37). Catalysed by malate dehydrogenase: mdh (LLE51_002265).

Further reactions:
* Glycolate + Oxygen <=> Glyoxylate + Hydrogen peroxide (R00475, EC 1.1.3.15). Catalysed by glycolate dehydrogenase iron-sulfur subunit: glcF (LLE51_006430).
* Glycine => Ammonia. Glycine + Tetrahydrofolate + NAD+ <=> 5,10-Methylenetetrahydrofolate + Ammonia + CO2 + NADH + H+ (R01221, EC 1.4.1.27). Catalysed by dihydrolipoyl dehydrogenase: lpdA (LLE51_002235), lpdA (LLE51_010115), lpdA (LLE51_010605).
* Formate <=> CO2. Formate + NAD+ <=> H+ + CO2 + NADH (R00519, EC 1.17.1.9). Catalysed by formate dehydrogenase major subunit: fdhF (LLE51_006700).
* Glycolate => Glyoxylate. Glycolate + Acceptor <=> Glyoxylate + Reduced acceptor (R00476, EC 1.1.99.14). Catalysed by glycolate dehydrogenase iron-sulfur subunit: glcF.
* L-Glutamate => L-Glutamine. ATP + L-Glutamate + Ammonia <=> ADP + Orthophosphate + L-Glutamine (R00253, EC 6.3.1.2). Catalysed by glutamine synthetase: glnA (LLE51_011650).
* Acetate => Acetyl-CoA. ATP + Acetate + CoA <=> AMP + Diphosphate + Acetyl-CoA (R00235, EC 6.2.1.1). Catalysed by acetyl-CoA synthetase: acs (LLE51_001810).
* N-Formylderivatives => Formate. N-Formyl-L-glutamate + H2O <=> Formate + L-Glutamate (R00525, EC 3.5.1.68). Catalysed by N-formylglutamate deformylase: hutG (LLE51_004295).
* N-Formylderivatives => Formate. 10-Formyltetrahydrofolate + H2O <=> Formate + Tetrahydrofolate (R00944, EC 3.5.1.10). Catalysed by formyltetrahydrofolate deformylase: purU (LLE51_000645).

Modules complete in this genome:
* Glyoxylate cycle (M00012)
